# Cyanoamino acid metabolism - Mycobacteroides chelonae
KEGG pathway mche00460
Organism: Mycobacteroides chelonae (Prokaryotes > Bacteria > Actinomycetota > Mycobacteroides)
Projected from a reference pathway through KEGG orthologs, so not all of it need apply to this organism.
Only part of this genome's gene assignments is listed here.
Class: Metabolism > Metabolism of other amino acids

[Reactions]
Formamide => Ammonia. Formamide + H2O <=> Formate + Ammonia (R00524, EC 3.5.1.49). Catalysed by formamidase: BB28_02800.
L-Asparagine => L-Aspartate. L-Asparagine + H2O <=> L-Aspartate + Ammonia (R00485, EC 3.5.1.1). Catalysed by L-asparaginase: BB28_13485.
3-Cyano-L-alanine => gamma-Glutamyl-beta-cyanoalanine. 3-Cyano-L-alanine + L-Glutamate <=> gamma-Glutamyl-beta-cyanoalanine + H2O (R03970, EC 2.3.2.2). Catalysed by gamma-glutamyltranspeptidase / glutathione hydrolase: BB28_13905.
3-Aminopropiononitrile => gamma-Glutamyl-beta-aminopropiononitrile. 3-Aminopropiononitrile + L-Glutamate <=> gamma-Glutamyl-beta-aminopropiononitrile + H2O (R03971, EC 2.3.2.2). Catalysed by gamma-glutamyltranspeptidase / glutathione hydrolase: BB28_13905.
Dhurrin => (S)-4-Hydroxymandelonitrile. Dhurrin + H2O <=> (S)-4-Hydroxymandelonitrile + beta-D-Glucose (R10035, EC 3.2.1.21). Catalysed by beta-glucosidase: BB28_16155.
Glycine <=> L-Serine. 5,10-Methylenetetrahydrofolate + Glycine + H2O <=> Tetrahydrofolate + L-Serine (R00945, EC 2.1.2.1). Catalysed by glycine hydroxymethyltransferase: BB28_06115.
Prunasin => Mandelonitrile. Prunasin + H2O <=> Mandelonitrile + D-Glucose (R02558, EC 3.2.1.21). Catalysed by beta-glucosidase: BB28_16155.
Amygdalin => Prunasin. Prunasin + D-Glucose <=> Amygdalin + H2O (R02985, EC 3.2.1.21). Catalysed by beta-glucosidase: BB28_16155.
Lotaustralin => (2R)-2-Hydroxy-2-methylbutanenitrile. Lotaustralin + H2O <=> (2R)-2-Hydroxy-2-methylbutanenitrile + beta-D-Glucose (R10039, EC 3.2.1.21). Catalysed by beta-glucosidase: BB28_16155.
Linamarin => Acetone cyanohydrin. Linamarin + H2O <=> Acetone cyanohydrin + beta-D-Glucose (R10040, EC 3.2.1.21). Catalysed by beta-glucosidase: BB28_16155.
